3-phenylpropanoate degradation in Mycobacterium engbaekii

Class: Aromatic compound metabolism. Proteins placed by automatic annotation (unreviewed entries).

Member: 3-carboxyethylcatechol 2,3-dioxygenase (EC 1.13.11.16). Genes: mhpB (AWC02_17115, A0A1X1T997)
  3-(2,3-dihydroxyphenyl)propanoate + O2 = (2Z,4E)-2-hydroxy-6-oxonona-2,4-dienedioate + H(+) [RHEA:23840]
  (2E)-3-(2,3-dihydroxyphenyl)prop-2-enoate + O2 = (2Z,4E,7E)-2-hydroxy-6-oxonona-2,4,7-trienedioate + H(+) [RHEA:25054]
Member: 3-(3-hydroxy-phenyl)propanoic acid hydroxylase (EC 1.14.13.127). Genes: mhpA (AWC02_17110, A0A1X1T982)
  (2E)-3-(3-hydroxyphenyl)prop-2-enoate + NADH + O2 + H(+) = (2E)-3-(2,3-dihydroxyphenyl)prop-2-enoate + NAD(+) + H2O [RHEA:27846]
  3-(3-hydroxyphenyl)propanoate + NADH + O2 + H(+) = 3-(2,3-dihydroxyphenyl)propanoate + NAD(+) + H2O [RHEA:24785]
